One carbon pool by folate in Mycobacterium senriense
Subsystem of 2775496.3 (emmamglass/ProbioticsAndWomensHealth), a genome-scale metabolic model of Mycobacterium senriense. It holds 14 reactions and 13 genes.
The model file names no subsystems; reactions are grouped by the subsystem or pathway that their identifiers have in BiGG, VMH, KEGG or MetaCyc, so a group may be only a fragment of its pathway.
Identifiers like tmr:Tmar_0918 are KEGG genes, often of other species, which seem to stand in for this genome's matching genes.

1. 10-Formyltetrahydrofolate:L-methionyl-tRNA N-formyltransferase (rxn30128_c), EC 2.1.2.9
   10-Formyltetrahydrofolate + L-Methionyl-tRNA ⇌ Tetrahydrofolate + N-Formylmethionyl-tRNA + H+  (cytosol)
   Genes: tmr:Tmar_0918 or mmal:CKJ54_14980

2. N2-Formyl-N1-(5-phospho-D-ribosyl)glycinamide formyltransferase (rxn35343_c), EC 2.1.2.2
   2 H+ + Tetrahydrofolate + N-Formyl-GAR ⇌ GAR + H2O + 5-10-Methenyltetrahydrofolate  (cytosol)
   Genes: mia:OCU_46590 or mid:MIP_01573

3. Methenyltetrahydrofolate Cyclohydrolase (rxn35246_c), EC 3.5.4.9
   H+ + 10-Formyltetrahydrofolate ⇌ H2O + 5-10-Methenyltetrahydrofolate  (cytosol)
   Genes: mav:MAV_4323

4. Methylenetetrahydrofolate Dehydrogenase (Nadp+) (rxn32777_c), EC 1.5.1.5
   NADPH + 5-10-Methenyltetrahydrofolate ⇌ NADP + 5-10-Methylenetetrahydrofolate  (cytosol)
   Genes: mav:MAV_4323

5. 5-Methyltetrahydrofolate:Nad+ Oxidoreductase (rxn35346_c), EC 1.5.1.20
   5-10-Methylenetetrahydrofolate + NADH + H+ ⇌ 5-Methyltetrahydrofolate + NAD  (cytosol)
   Genes: bbar:RHAL1_02630 or mjl:Mjls_1517

6. 5,10-methylenetetrahydrofolate reductase (FADH)-(NADP) (rxn31870_c), EC 1.5.1.20
   NADPH + H+ + 5-10-Methylenetetrahydrofolate ⇌ NADP + 5-Methyltetrahydrofolate  (cytosol)
   Genes: bbar:RHAL1_02630 or mjl:Mjls_1517

7. 5,6,7,8-Tetrahydrofolate:Nadp+ Oxidoreductase (rxn12649_c), EC 1.5.1.3
   Folate + 2 NADPH + 2 H+ ⇌ 2 NADP + Tetrahydrofolate  (cytosol)
   Genes: mpa:MAP_2868c

8. 5,6,7,8-tetrahydrofolate:NADP+ oxidoreductase (rxn30104_c), EC 1.5.1.3
   NADP + Tetrahydrofolate ⇌ NADPH + H+ + Dihydrofolate  (cytosol)
   Genes: mpa:MAP_2868c

9. Dihydrofolate:NAD+ oxidoreductase (rxn01601_c), EC 1.5.1.3
   NAD + Dihydrofolate ⇌ NADH + H+ + Folate  (cytosol)
   Genes: mpa:MAP_2868c

10. 5,6,7,8-Tetrahydrofolate:NAD+ oxidoreductase (rxn14120_c), EC 1.5.1.3
   2 NAD + Tetrahydrofolate ⇌ 2 NADH + 2 H+ + Folate  (cytosol)
   Genes: mpa:MAP_2868c

11. Dihydrofolate:NADP+ oxidoreductase (rxn01602_c), EC 1.5.1.3
   NADP + Dihydrofolate ⇌ NADPH + H+ + Folate  (cytosol)
   Genes: mpa:MAP_2868c

12. 5,6,7,8-Tetrahydrofolate:NAD+ oxidoreductase (rxn32434_c), EC 1.5.1.3
   NADH + H+ + Dihydrofolate ⇌ NAD + Tetrahydrofolate  (cytosol)
   Genes: mpa:MAP_2868c

13. 5-Formyltetrahydrofolate Cyclo-Ligase (rxn32228_c), EC 6.3.3.2
   5-Formyltetrahydrofolate + ATP → 5-10-Methenyltetrahydrofolate + ADP + Phosphate  (cytosol)
   Genes: mit:OCO_09730 or lpil:LIP_0154

14. RXN-6321 (rxn24149_c), EC 2.1.2.10
   H+ + 5-Formyltetrahydrofolate → H2O + 5-10-Methenyltetrahydrofolate  (cytosol)
   Genes: mmas:MYMAC_006077 or mmm:W7S_10595 or metr:BSY238_2317